Organism: Saccharomyces pastorianus. Proteins placed by automatic annotation (unreviewed entries).

Other members. Genes: DAL1_1 (GRS66_002563, A0A6C1DT88), DAL1_2 (GRS66_008509, A0A6C1EAN7)

Pathway: (S)-allantoin degradation (nitrogen metabolism) in Saccharomyces pastorianus.
